Chorismate biosynthesis in Cerasicoccus arenae

Class: Metabolic intermediate biosynthesis. Proteins placed by automatic annotation (unreviewed entries).

Sub-pathway: chorismate from D-erythrose 4-phosphate and phosphoenolpyruvate
Step 1 of 7: 3-deoxy-7-phosphoheptulonate synthase (EC 2.5.1.54). Genes: aroF-1 (GCM10007047_32270, A0A8J3DF41)
  D-erythrose 4-phosphate + phosphoenolpyruvate + H2O = 7-phospho-2-dehydro-3-deoxy-D-arabino-heptonate + phosphate [RHEA:14717]
Step 3 of 7: 3-dehydroquinate dehydratase (EC 4.2.1.10). Genes: yqhS (GCM10007047_04120, A0A8J3DD67)
  3-dehydroquinate = 3-dehydroshikimate + H2O [RHEA:21096]
Step 4 of 7: shikimate dehydrogenase (NADP(+)) (EC 1.1.1.25). Genes: aroE (GCM10007047_29400, A0A8J3DDI7)
  shikimate + NADP(+) = 3-dehydroshikimate + NADPH + H(+) [RHEA:17737]
Step 5 of 7: shikimate kinase (EC 2.7.1.71). Genes: aroK (GCM10007047_02290, A0A8J3D6U8)
  shikimate + ATP = 3-phosphoshikimate + ADP + H(+) [RHEA:13121]
Step 6 of 7: 3-phosphoshikimate 1-carboxyvinyltransferase (EC 2.5.1.19). Genes: aroA (GCM10007047_26120, A0A8J3DDX5)
  3-phosphoshikimate + phosphoenolpyruvate = 5-O-(1-carboxyvinyl)-3-phosphoshikimate + phosphate [RHEA:21256]
Step 7 of 7: chorismate synthase (EC 4.2.3.5). Genes: aroC (GCM10007047_05710, A0A8J3D9Y4)
  5-O-(1-carboxyvinyl)-3-phosphoshikimate = chorismate + phosphate [RHEA:21020]
